Murein Recycling in Thalassobaculum salexigens DSM 19539
Subsystem of EMBL GEMs Thalassobaculum salexigens DSM 19539, a genome-scale metabolic model of Thalassobaculum salexigens DSM 19539. It holds 27 reactions and 24 genes.
The model file names no subsystems; reactions are grouped by the subsystem or pathway that their identifiers have in BiGG, VMH, KEGG or MetaCyc, so a group may be only a fragment of its pathway.

- H2O + Three disacharide linked murein units (tetrapeptide crosslinked tetrapeptide (A2pm->D-ala) & tetrapeptide corsslinked tetrapeptide (A2pm->D-ala)) (middle of chain) => Three disacharide linked murein units (tetrapeptide crosslinked tetrapeptide (A2pm->D-ala), one uncrosslinked tetrapaptide) (middle of chain) in the periplasm. Murein D,D-endopeptidase (murein4px4px4p) (periplasm), no gene assigned.
- Three disacharide linked murein units (tetrapeptide crosslinked tetrapeptide (A2pm->D-ala), one uncrosslinked tetrapaptide) (middle of chain) => N-Acetyl-D-glucosamine(anhydrous)N-Acetylmuramyl-tetrapeptide + Two disacharide linked murein units, tetrapeptide corsslinked tetrapeptide (A2pm->D-ala) (middle of chain) in the periplasm. Murein lytic transglycosylase (murein4px4p4p) (periplasm), encoded by WP_028796117.1 or WP_038014200.1 or WP_051244789.1 or WP_084618794.1.
- N-Acetyl-D-glucosamine(anhydrous)N-Acetylmuramyl-tetrapeptide + H2O => L-alanine-D-glutamate-meso-2,6-diaminoheptanedioate-D-alanine + N-Acetyl-D-glucosamine(anhydrous)N-Acetylmuramic acid in the periplasm. N-Acetyl-D-glucosamine(anhydrous)N-Acetylmuramyl-tetrapeptide amidase (periplasm), encoded by WP_084619006.1.
- ATP [cytosol] + H2O [cytosol] + L-alanine-D-glutamate-meso-2,6-diaminoheptanedioate-D-alanine [periplasm] => L-alanine-D-glutamate-meso-2,6-diaminoheptanedioate-D-alanine [cytosol] + ADP [cytosol] + H+ [cytosol] + Phosphate [cytosol]. Tetrapeptide (LalaDgluMdapDala) transport via ABC system (periplasm), encoded by (WP_028793205.1 and WP_028794225.1 and WP_028795780.1 and WP_038013081.1 and WP_084618628.1) or (WP_028793205.1 and WP_028794225.1 and WP_028795780.1 and WP_051243565.1 and WP_084618628.1) or (WP_028793205.1 and WP_028795780.1 and WP_028796367.1 and WP_038013081.1 and WP_084618628.1) or (WP_028793205.1 and WP_028795780.1 and WP_028796367.1 and WP_051243565.1 and WP_084618628.1).
- L-alanine-D-glutamate-meso-2,6-diaminoheptanedioate-D-alanine + H2O => L-alanine-D-glutamate-meso-2,6-diaminoheptanedioate + D-Alanine in the cytosol. Tetrapeptide L,D-carboxypeptidase, no gene assigned.
- L-alanine-D-glutamate-meso-2,6-diaminoheptanedioate + H2O => Meso-2,6-Diaminoheptanedioate + L-alanine-D-glutamate in the cytosol. L-alanyl-gamma-D-glutamyl-meso-diaminopimelate hydrolase, no gene assigned.
- L-alanine-D-glutamate <=> L-alanine-L-glutamate in the cytosol. L-alanyl-gamma-glutamate epimerase (EC 5.1.1.20), encoded by WP_028794240.1.
- L-alanine-L-glutamate + H2O => L-Alanine + L-Glutamate in the cytosol. L-alanyl-gamma-L-glutamate peptidase (EC 3.4.13.18), no gene assigned.
- L-alanine-D-glutamate-meso-2,6-diaminoheptanedioate + ATP + UDP-N-acetylmuramate => ADP + H+ + Phosphate + UDP-N-acetylmuramoyl-L-alanyl-D-gamma-glutamyl-meso-2,6-diaminopimelate in the cytosol. UDP-N-acetylmuramate:L-alanyl-gamma-D-glutamyl-meso-diaminopimelate ligase, no gene assigned.
- N-Acetyl-D-glucosamine(anhydrous)N-Acetylmuramic acid [periplasm] + H+ [periplasm] => N-Acetyl-D-glucosamine(anhydrous)N-Acetylmuramic acid [cytosol] + H+ [cytosol]. GlcNAc-anhMurNAc transport in via proton symport (periplasm), encoded by WP_038016003.1.
- N-Acetyl-D-glucosamine(anhydrous)N-Acetylmuramic acid + H2O => N-Acetyl-D-glucosamine + 1,6-anhydrous-N-Acetylmuramate in the cytosol. N-Acetyl-D-glucosamine(anhydrous)N-Acetylmuramyl beta -1,4-N-acetylglucosaminidase, encoded by WP_051244777.1.
- N-Acetyl-D-glucosamine + ATP => N-Acetyl-D-glucosamine 6-phosphate + ADP + H+ in the cytosol. N-acetylglucosamine kinase (EC 2.7.1.59), no gene assigned.
- 1,6-anhydrous-N-Acetylmuramate + ATP + H2O => N-acetylmuramate 6-phosphate + ADP + H+ in the cytosol. 1,6-anhydrous-N-Acetylmuramate kinase, encoded by WP_038013952.1.
- N-Acetyl-D-glucosamine(anhydrous)N-Acetylmuramyl-tetrapeptide [periplasm] + H+ [periplasm] => N-Acetyl-D-glucosamine(anhydrous)N-Acetylmuramyl-tetrapeptide [cytosol] + H+ [cytosol]. GlcNAc-anhMurNAc tetrapeptide transport in via proton symport (periplasm), encoded by WP_038016003.1.
- N-Acetyl-D-glucosamine(anhydrous)N-Acetylmuramyl-tetrapeptide + H2O => L-alanine-D-glutamate-meso-2,6-diaminoheptanedioate-D-alanine + N-Acetyl-D-glucosamine(anhydrous)N-Acetylmuramic acid in the cytosol. N-Acetyl-D-glucosamine(anhydrous)N-Acetylmuramyl-tetrapeptide amidase, encoded by WP_051244484.1.
- N-Acetyl-D-glucosamine(anhydrous)N-Acetylmuramyl-tetrapeptide + H2O => N-Acetyl-D-glucosamine + 1,6-anhydrous-N-Acetylmuramyl-tetrapeptide in the cytosol. N-Acetyl-D-glucosamine(anhydrous)N-Acetylmuramyl-tetrapeptide beta -1,4-N-acetylglucosaminidase, encoded by WP_051244777.1.
- 1,6-anhydrous-N-Acetylmuramyl-tetrapeptide + H2O => L-alanine-D-glutamate-meso-2,6-diaminoheptanedioate-D-alanine + 1,6-anhydrous-N-Acetylmuramate in the cytosol. Anhydrous-N-Acetylmuramyl-tetrapeptide amidase, encoded by WP_051244484.1.
- H2O + Two disacharide linked murein units, tetrapeptide corsslinked tetrapeptide (A2pm->D-ala) (middle of chain) => Two linked disacharide tetrapeptide murein units (uncrosslinked, middle of chain) in the periplasm. Murein D,D-endopeptidase (murein4px4p) (periplasm), no gene assigned.
- Two linked disacharide tetrapeptide murein units (uncrosslinked, middle of chain) => 2 N-Acetyl-D-glucosamine(anhydrous)N-Acetylmuramyl-tetrapeptide in the periplasm. Murein lytic transglycosylase (murein4p4p) (periplasm), encoded by WP_028796117.1 or WP_038014200.1 or WP_051244789.1 or WP_084618794.1.
- H2O + Two disacharide linked murein units, pentapeptide corsslinked tripeptide (A2pm->A2pm) (middle of chain) => Two linked disacharide pentapeptide and tripeptide murein units (uncrosslinked, middle of chain) in the periplasm. Murein L,D-endopeptidase (murein5px3p) (periplasm), encoded by WP_028793130.1 or WP_028794154.1 or WP_028794701.1 or WP_028796251.1 or WP_038015752.1 or WP_051244752.1 or WP_051244918.1.
- Two linked disacharide tetrapeptide and tripeptide murein units (uncrosslinked, middle of chain) => N-Acetyl-D-glucosamine(anhydrous)N-Acetylmuramyl-tripeptide + N-Acetyl-D-glucosamine(anhydrous)N-Acetylmuramyl-tetrapeptide in the periplasm. Murein lytic transglycosylase (murein4p3p) (periplasm), encoded by WP_028796117.1 or WP_038014200.1 or WP_051244789.1 or WP_084618794.1.
- N-Acetyl-D-glucosamine(anhydrous)N-Acetylmuramyl-tripeptide + H2O => L-alanine-D-glutamate-meso-2,6-diaminoheptanedioate + N-Acetyl-D-glucosamine(anhydrous)N-Acetylmuramic acid in the periplasm. N-Acetyl-D-glucosamine(anhydrous)N-Acetylmuramyl-tripeptide amidase (periplasm), encoded by WP_084619006.1.
- N-Acetyl-D-glucosamine(anhydrous)N-Acetylmuramyl-tripeptide [periplasm] + H+ [periplasm] => N-Acetyl-D-glucosamine(anhydrous)N-Acetylmuramyl-tripeptide [cytosol] + H+ [cytosol]. GlcNAc-anhMurNAc tripeptide transport in via proton symport (periplasm), encoded by WP_038016003.1.
- N-Acetyl-D-glucosamine(anhydrous)N-Acetylmuramyl-tripeptide + H2O => L-alanine-D-glutamate-meso-2,6-diaminoheptanedioate + N-Acetyl-D-glucosamine(anhydrous)N-Acetylmuramic acid in the cytosol. N-Acetyl-D-glucosamine(anhydrous)N-Acetylmuramyl-tripeptide amidase, encoded by WP_051244484.1.
- N-Acetyl-D-glucosamine(anhydrous)N-Acetylmuramyl-tripeptide + H2O => N-Acetyl-D-glucosamine + 1,6-anhydrous-N-Acetylmuramyl-tripeptide in the cytosol. N-Acetyl-D-glucosamine(anhydrous)N-Acetylmuramyl-tripeptide beta -1,4-N-acetylglucosaminidase, encoded by WP_051244777.1.
- 1,6-anhydrous-N-Acetylmuramyl-tripeptide + H2O => L-alanine-D-glutamate-meso-2,6-diaminoheptanedioate + 1,6-anhydrous-N-Acetylmuramate in the cytosol. Anhydrous-N-Acetylmuramyl-tripeptide amidase, encoded by WP_051244484.1.
- Two linked disacharide tripeptide murein units (uncrosslinked, middle of chain) => 2 N-Acetyl-D-glucosamine(anhydrous)N-Acetylmuramyl-tripeptide in the periplasm. Murein lytic transglycosylase (murein3p3p) (periplasm), encoded by WP_028796117.1 or WP_038014200.1 or WP_051244789.1 or WP_084618794.1.